EMBL GEMs Pseudomonas oryzae KCTC 32247: Fatty acid activation
Organism: Pseudomonas oryzae KCTC 32247
6 reactions and 3 genes.
The model file names no subsystems; reactions are grouped by the subsystem or pathway that their identifiers have in BiGG, VMH, KEGG or MetaCyc, so a group may be only a fragment of its pathway.

1. Fatty acid  CoA ligase  hexadecanoate, EC 6.2.1.3
   ATP + Coenzyme A + Hexadecanoate (n-C16:0) => AMP + Palmitoyl-CoA (n-C16:0CoA) + Diphosphate  (cytosol)
   Genes: WP_090347866.1 or WP_090348339.1 or WP_090351510.1

2. Fatty acid  CoA ligase  hexadecenoate
   ATP + Coenzyme A + Hexadecenoate (n-C16:1) => AMP + Hexadecenoyl-CoA (n-C16:1CoA) + Diphosphate  (cytosol)
   Genes: WP_090347866.1 or WP_090348339.1 or WP_090351510.1

3. Fatty acid  CoA ligase  octadecanoate, EC 6.2.1.3
   ATP + Coenzyme A + Octadecanoate (n-C18:0) => AMP + Diphosphate + Stearoyl-CoA (n-C18:0CoA)  (cytosol)
   Genes: WP_090348339.1

4. Fatty acid  CoA ligase  octadecenoate
   ATP + Coenzyme A + Octadecenoate (n-C18:1) => AMP + Octadecenoyl-CoA (n-C18:1CoA) + Diphosphate  (cytosol)
   Genes: WP_090347866.1 or WP_090348339.1 or WP_090351510.1

5. Fatty-acid--CoA ligase
   ATP + Coenzyme A + Arachidic acid => AMP + Diphosphate + Arachidyl coenzyme A  (cytosol)
   Genes: WP_090348339.1

6. Fatty-acid--CoA ligase (octanoate), EC 6.2.1.3
   ATP + Coenzyme A + Octanoate (n-C8:0) => AMP + Octanoyl-CoA (n-C8:0CoA) + Diphosphate  (cytosol)
   Genes: WP_090348339.1